One subsystem of EMBL GEMs Endozoicomonas atrinae WP70, a genome-scale metabolic model of Endozoicomonas atrinae WP70: 7 reactions and 9 genes.
The model file names no subsystems; reactions are grouped by the subsystem or pathway that their identifiers have in BiGG, VMH, KEGG or MetaCyc, so a group may be only a fragment of its pathway.

reaction | equation | compartment | EC | gene rule | PMID
Isocitrate lyase | Isocitrate => Glyoxylate + Succinate | cytosol | 4.1.3.1 | WP_066015923.1 | -
Malate synthase | Acetyl-CoA + Glyoxylate + H2O => Coenzyme A + H+ + L-Malate | cytosol | 2.3.3.9 | WP_066015927.1 | -
Malic enzyme (NAD) | L-Malate + Nicotinamide adenine dinucleotide => CO2 + Nicotinamide adenine dinucleotide - reduced + Pyruvate | cytosol | 1.1.1.39 | WP_066014143.1 or WP_066017845.1 | -
Inorganic diphosphatase | H2O + Diphosphate => H+ + 2 Phosphate | cytosol | 3.6.1.1 | WP_066013763.1 or WP_066014652.1 or WP_066017405.1 | -
Inorganic triphosphatase | H2O + Inorganic triphosphate => H+ + Phosphate + Diphosphate | cytosol | 3.6.1.25 | WP_066013763.1 or WP_066014652.1 | -
Phosphoenolpyruvate carboxylase | CO2 + H2O + Phosphoenolpyruvate => H+ + Oxaloacetate + Phosphate | cytosol | 4.1.1.31 | WP_066016767.1 | -
Phosphoenolpyruvate carboxykinase | ATP + Oxaloacetate => ADP + CO2 + Phosphoenolpyruvate | cytosol | 4.1.1.49 | WP_066016073.1 | -

Subsystem: Anaplerotic Reactions